Coenzyme metabolism
Lotus japonicus, MapMan bin assignment (PLAZA 5.0)

Identifier: 7
Child terms with annotated genes: Coenzyme metabolism > molybdenum cofactor biosynthesis (9); Coenzyme metabolism > FMN/FAD biosynthesis (15); Coenzyme metabolism > iron-sulfur cluster assembly machinery (53); Coenzyme metabolism > tetrapyrrol biosynthesis (27); Coenzyme metabolism > chlorophyll metabolism (33); Coenzyme metabolism > phylloquinone biosynthesis (8); Coenzyme metabolism > lipoic acid biosynthesis (4); Coenzyme metabolism > thiamine pyrophosphate biosynthesis (8); Coenzyme metabolism > S-adenosyl methionine (SAM) cycle (8); Coenzyme metabolism > coenzyme A biosynthesis (12); Coenzyme metabolism > tetrahydrofolate metabolism (35); Coenzyme metabolism > biotin biosynthesis (8); Coenzyme metabolism > pyridoxalphosphate biosynthesis (4); Coenzyme metabolism > prenylquinone biosynthesis (22); Coenzyme metabolism > NAD/NADP biosynthesis (18)

Coenzyme metabolism > molybdenum cofactor biosynthesis (9):
Lj3g0005275 Lj3g0019331 Lj3g0021440 Lj3g0024983 Lj5g0001318 Lj6g0006302 Lj6g0007250 LjContig00272g0012473 LjContig00564g0017485

Coenzyme metabolism > FMN/FAD biosynthesis (15):
- Lj1g0000623
- Lj1g0008741
- Lj1g0015056
- Lj1g0017863
- Lj3g0011439
- Lj3g0025616
- Lj4g0000904
- Lj4g0007113
- Lj4g0008215
- Lj4g0008259
- Lj4g0010797
- Lj4g0028153
- Lj5g0013377
- Lj6g0004108
- LjContig00312_ERROPOS870357g0017459

Coenzyme metabolism > iron-sulfur cluster assembly machinery (53):
Lj1g0000800, Lj1g0002107, Lj1g0003723, Lj1g0005490, Lj1g0005576, Lj1g0007409, Lj1g0007532, Lj1g0009957, Lj1g0011692, Lj1g0012839, Lj1g0015991, Lj1g0017121, Lj1g0018366, Lj1g0018394, Lj1g0022661, Lj1g0028233, Lj2g0000431, Lj2g0001997, Lj2g0010705, Lj2g0016022, Lj2g0019507, Lj2g0019943, Lj2g0024595, Lj2g0025497, Lj3g0003654,
Lj3g0013242, Lj3g0017538, Lj4g0000264, Lj4g0002387, Lj4g0003144, Lj4g0006181, Lj4g0006615, Lj4g0006915, Lj4g0011407, Lj4g0018547, Lj4g0020985, Lj4g0022097, Lj4g0023808, Lj4g0026539, Lj4g0027809, Lj5g0002159, Lj5g0005763, Lj5g0008296, Lj5g0009043, Lj6g0005143, Lj6g0008086, Lj6g0008823, Lj6g0011770, Lj6g0014097, Lj6g0024347,
LjContig00141g0025258, LjContig00155g0003661, LjContig00408g0022680

Coenzyme metabolism > tetrapyrrol biosynthesis (27):
- Lj2g0023746
- Lj1g0015016
- Lj4g0025599
- Lj1g0006823
- Lj1g0017187
- Lj5g0023586
- Lj6g0018171
- Lj5g0016080
- Lj1g0017069
- Lj3g0026199
- Lj4g0012822
- LjContig00081g0009344
- Lj1g0002208
- Lj6g0023462
- Lj1g0022155
- Lj1g0000008
- Lj3g0018047
- Lj3g0023171
- LjContig00408g0022730
- LjContig00222g0009052
- LjContig00081g0007858
- Lj1g0005010
- Lj3g0002967
- Lj2g0004707
- Lj4g0001977
- Lj3g0003708
- Lj5g0008202

Coenzyme metabolism > chlorophyll metabolism (33):
- Lj2g0023921
- Lj1g0019045
- Lj3g0004371
- Lj2g0003105
- Lj5g0015287
- Lj4g0024376
- LjContig00564g0027051
- LjContig00272g0002438
- Lj1g0001948
- Lj2g0002165
- Lj6g0005555
- Lj3g0008484
- Lj1g0020837
- Lj2g0014948
- LjContig00389g0025618
- Lj6g0024353
- Lj3g0013401
- Lj3g0000082
- LjContig00272g0020566
- Lj1g0001947
- Lj6g0025608
- Lj4g0013280
- Lj4g0000058
- Lj6g0004465
- Lj1g0026131
- Lj1g0017211
- Lj4g0026024
- LjContig00222g0003711
- Lj4g0010692
- Lj3g0024751
- LjContig00081g0020523
- Lj5g0001502
- Lj3g0027304

Coenzyme metabolism > phylloquinone biosynthesis (8):
- Lj2g0027284
- Lj3g0018973
- Lj3g0022540
- Lj4g0011234
- Lj4g0021818
- Lj4g0023834
- Lj6g0002382
- Lj6g0025648

Coenzyme metabolism > lipoic acid biosynthesis (4):
- Lj1g0004451
- Lj3g0024444
- Lj4g0000942
- Lj5g0001405

Coenzyme metabolism > thiamine pyrophosphate biosynthesis (8):
- Lj1g0003703
- Lj1g0006783
- Lj3g0002422
- Lj5g0019245
- Lj5g0022875
- Lj6g0001247
- Lj6g0009842
- Lj6g0025132

Coenzyme metabolism > S-adenosyl methionine (SAM) cycle (8):
LjContig00141g0012605 Lj1g0003155 Lj4g0001311 Lj4g0004092 Lj5g0020212 Lj6g0016083 Lj6g0002282 Lj1g0027450

Coenzyme metabolism > coenzyme A biosynthesis (12):
- Lj1g0002951
- Lj1g0011280
- Lj1g0017340
- Lj1g0018515
- Lj1g0020531
- Lj1g0023141
- Lj1g0027864
- Lj2g0001027
- Lj4g0014432
- Lj4g0026619
- Lj5g0009706
- Lj6g0001313

Coenzyme metabolism > tetrahydrofolate metabolism (35):
Lj1g0004963, Lj1g0007196, Lj1g0008678, Lj1g0011966, Lj1g0012337, Lj1g0012576, Lj1g0015589, Lj1g0016182, Lj1g0016910, Lj1g0022223, Lj1g0025280, Lj1g0025392, Lj2g0003273, Lj2g0010381, Lj2g0025619, Lj3g0005174, Lj3g0007310, Lj3g0013292, Lj3g0017252, Lj3g0018065, Lj3g0027506, Lj3g0027741, Lj4g0019550, Lj4g0028027, Lj5g0009066,
Lj5g0016803, Lj5g0025778, Lj6g0002343, Lj6g0002536, Lj6g0006101, Lj6g0016848, Lj6g0023596, Lj6g0027495, LjContig00141g0013846, LjContig00272g0016968

Coenzyme metabolism > biotin biosynthesis (8):
- Lj1g0017363
- Lj3g0001820
- Lj3g0005902
- Lj3g0021315
- Lj3g0025484
- Lj4g0011507
- Lj4g0011722
- Lj4g0017120

Coenzyme metabolism > pyridoxalphosphate biosynthesis (4):
- Lj3g0000032
- Lj3g0018588
- Lj6g0020527
- LjContig00141g0003223

Coenzyme metabolism > prenylquinone biosynthesis (22):
Lj1g0011441, Lj1g0013770, Lj1g0019699, Lj1g0020537, Lj2g0000279, Lj2g0023469, Lj2g0024621, Lj3g0005475, Lj3g0011396, Lj3g0019503, Lj3g0025595, Lj3g0026184, Lj4g0008313, Lj4g0014792, Lj4g0021187, Lj5g0003944, Lj5g0013206, Lj5g0018216, Lj5g0019987, Lj5g0025063, LjContig00222g0009609, LjContig00222g0020977

Coenzyme metabolism > NAD/NADP biosynthesis (18):
- Lj4g0002336
- Lj1g0027388
- Lj1g0024618
- Lj4g0020285
- Lj3g0000213
- LjContig00081g0004731
- Lj3g0003080
- Lj4g0018547
- Lj3g0000598
- Lj4g0005984
- Lj4g0016220
- Lj3g0007860
- Lj1g0004670
- Lj2g0003652
- Lj2g0026373
- Lj2g0027544
- Lj3g0006919
- Lj4g0018300
